Organism: Ureibacillus sinduriensis BLB-1 = JCM 15800. Proteins placed by automatic annotation (unreviewed entries).

Sub-pathway: S-methyl-5-thio-alpha-D-ribose 1-phosphate from S-methyl-5'-thioadenosine (hydrolase route)
Step 1 of 2: adenosylhomocysteine nucleosidase (EC 3.2.2.9); methylthioadenosine nucleosidase (EC 3.2.2.16). Genes: mtnN (CD33_15460, A0A0A3HVZ7)
  S-methyl-5'-thioadenosine + H2O = 5-(methylsulfanyl)-D-ribose + adenine [RHEA:13617]
  S-adenosyl-L-homocysteine + H2O = S-(5-deoxy-D-ribos-5-yl)-L-homocysteine + adenine [RHEA:17805]
  5'-deoxyadenosine + H2O = 5-deoxy-D-ribose + adenine [RHEA:29859]

Pathway: L-methionine biosynthesis via salvage pathway (amino-acid biosynthesis) in Ureibacillus sinduriensis BLB-1 = JCM 15800.
